beta-Lactam resistance - Dickeya aquatica
KEGG pathway daq01501
Organism: Dickeya aquatica (Prokaryotes > Bacteria > Enterobacteria > Dickeya)
Derived from the reference map by orthology, which does not show that the pathway is active here.
Class: Human Diseases > Drug resistance: antimicrobial

Interactions and regulation (reference wiring, genes placed by orthology):
  ompF_1/ompF_2 activates beta-Lactam antibiotics.
  beta-Lactam antibiotics inhibits mrcA, mrdA, ftsI and the complex of acrB/smeZ + acrA/smeY/DAQ1742_03972 [acrA] + tolC/DAQ1742_00197 [tolC].
  beta-Lactam antibiotics indirectly activates ampG and oppA group (oppA, mppA, oppB, oppC, oppD, oppF, DAQ1742_02714 [oppA]).
  oppA group indirectly activates nagZ.
  ampG indirectly activates nagZ.
  DAQ1742_01759 [adeS] indirectly activates smeY and smeZ.
  DAQ1742_01758 [adeR] indirectly activates smeY and smeZ.

Genes:
  ompF_1 (DAQ1742_02789): Outer membrane protein F precursor [K09476]
  ompF_2 (DAQ1742_02791): Outer membrane protein F precursor [K09476]
  ampG (DAQ1742_03217): muropeptide transporter [K08218]
  nagZ (DAQ1742_02827): Beta N-acetyl-glucosaminidase [K01207; EC 3.2.1.52]
  oppA (DAQ1742_02251): Oligopeptide ABC transporter, periplasmic oligopeptide-binding protein OppA (TC 3.A.1.5.1) [K15580]
  mppA (DAQ1742_02676): Periplasmic Murein Peptide-Binding Protein MppA [K15580]
  DAQ1742_02714: Oligopeptide ABC transporter, periplasmic oligopeptide-binding protein, OppA family [K15580]
  oppB (DAQ1742_02249): Oligopeptide transport system permease protein OppB (TC 3.A.1.5.1) [K15581]
  oppC (DAQ1742_02248): Oligopeptide transport system permease protein OppC (TC 3.A.1.5.1) [K15582]
  oppD (DAQ1742_02247): Oligopeptide transport system permease protein OppD (TC 3.A.1.5.1) [K15583]
  oppF (DAQ1742_02246): Oligopeptide transport ATP-binding protein OppF (TC 3.A.1.5.1) [K10823]
  acrA (DAQ1742_03141): Acriflavin resistance protein A; Probable RND efflux membrane fusion protein [K03585]
  DAQ1742_03972: Membrane-fusion protein [K03585]
  acrB (DAQ1742_03142): RND efflux system, inner membrane transporter [K18138]
  DAQ1742_01759: Signal transduction histidine kinase [K18143; EC 2.7.13.3]
  DAQ1742_01758: Two-component response regulator [K18144]
  smeY (DAQ1742_01757): Membrane fusion protein of RND family multidrug efflux pump [K18145]
  smeZ (DAQ1742_01756): RND efflux system, inner membrane transporter CmeB [K18146]
  tolC (DAQ1742_00417): Type I secretion outer membrane transport channel [K12340]
  DAQ1742_00197: Outer membrane efflux family protein [K12340]
  mrcA (DAQ1742_04133): Multimodular transpeptidase-transglycosylase [K05366; EC 2.4.99.28, 3.4.16.4]
  mrdA (DAQ1742_03049): Cell division protein ftsI [Peptidoglycan synthetase] [K05515; EC 3.4.16.4]
  ftsI (DAQ1742_03824): Cell division protein FtsI [Peptidoglycan synthetase] [K03587; EC 3.4.16.4]

Modules complete in this genome:
  Multidrug resistance, efflux pump AdeABC (M00649)
